Pyruvate oxidation in Anaerohalosphaera lusitana ST-NAGAB-D1

Genome GCF_002007645.1 (Planctomycetota); 7 of 10 orthologous groups present.

- AcoB, Pyruvate/2-oxoglutarate/acetoin dehydrogenase complex, dehydrogenase (E1) component, beta subunit (COG0022; EC 1.2.4.1): STSP2_RS11760 (WP_146662890.1, 745 aa), STSP2_RS13555 (WP_146663283.1, 327 aa)
  N(6)-[(R)-lipoyl]-L-lysyl-[protein] + pyruvate + H(+) = N(6)-[(R)-S(8)-acetyldihydrolipoyl]-L-lysyl-[protein] + CO2
- AceF, Pyruvate/2-oxoglutarate dehydrogenase complex, dihydrolipoamide acyltransferase (E2) component (COG0508; EC 2.3.1.12): STSP2_RS00805 (WP_146658936.1, 237 aa), STSP2_RS11755 (WP_146662888.1, 640 aa), STSP2_RS13560 (WP_146663284.1, 428 aa)
  N(6)-[(R)-dihydrolipoyl]-L-lysyl-[protein] + acetyl-CoA = N(6)-[(R)-S(8)-acetyldihydrolipoyl]-L-lysyl-[protein] + CoA
- PorA, Pyruvate:ferredoxin oxidoreductase or related 2-oxoacid:ferredoxin oxidoreductase, alpha subunit (COG0674; EC 1.2.7.1): STSP2_RS07670 (WP_205848031.1, 354 aa), STSP2_RS13965 (WP_146663358.1, 1187 aa)
  2 oxidized [2Fe-2S]-[ferredoxin] + pyruvate + CoA = 2 reduced [2Fe-2S]-[ferredoxin] + acetyl-CoA + CO2 + H(+)
- PorB, Pyruvate:ferredoxin oxidoreductase or related 2-oxoacid:ferredoxin oxidoreductase, beta subunit (COG1013; EC 1.2.7.1): STSP2_RS07665 (WP_146661419.1, 245 aa), STSP2_RS13965 (WP_146663358.1, 1187 aa)
  2 oxidized [2Fe-2S]-[ferredoxin] + pyruvate + CoA = 2 reduced [2Fe-2S]-[ferredoxin] + acetyl-CoA + CO2 + H(+)
- PorG, Pyruvate:ferredoxin oxidoreductase or related 2-oxoacid:ferredoxin oxidoreductase, gamma subunit (COG1014; EC 1.2.7.1): STSP2_RS06960 (WP_146661156.1, 162 aa), STSP2_RS07660 (WP_146661417.1, 185 aa), STSP2_RS13965 (WP_146663358.1, 1187 aa)
  2 oxidized [2Fe-2S]-[ferredoxin] + pyruvate + CoA = 2 reduced [2Fe-2S]-[ferredoxin] + acetyl-CoA + CO2 + H(+)
- AcoA, TPP-dependent pyruvate or acetoin dehydrogenase subunit alpha (COG1071; EC 1.2.4.1): STSP2_RS11760 (WP_146662890.1, 745 aa), STSP2_RS13550 (WP_146663282.1, 327 aa)
  N(6)-[(R)-lipoyl]-L-lysyl-[protein] + pyruvate + H(+) = N(6)-[(R)-S(8)-acetyldihydrolipoyl]-L-lysyl-[protein] + CO2
- PflD, Pyruvate-formate lyase (COG1882; EC 2.3.1.54): STSP2_RS16865 (WP_146663882.1, 787 aa)
  formate + acetyl-CoA = pyruvate + CoA
Not found in this genome: PorD (COG1144), AceE (COG2609), PDC1 (COG3961)
